Protein neddylation in Rasamsonia emersonii CBS 393.64

Class: Protein modification. Proteins placed by automatic annotation (unreviewed entries).

Other members. Genes: T310_1876 (A0A0F4Z0M6), T310_1268 (A0A0F4Z2I3)
